Prostaglandin biosynthesis in Dicrurus megarhynchus

Class: Lipid metabolism. Proteins placed by automatic annotation (unreviewed entries).

Member: prostaglandin-E synthase (EC 5.3.99.3). Genes: Ptges2 (DICMEG_R12270, A0A7K9ZMA5)
  prostaglandin H2 = prostaglandin E2 [RHEA:12893]
  prostaglandin H2 = (12S)-hydroxy-(5Z,8E,10E)-heptadecatrienoate + malonaldehyde [RHEA:48644]
Member. Genes: Ptgs1 (DICMEG_R01202, A0A7L0A1B0)
  (9Z,12Z)-octadecadienoate + AH2 + O2 = (9R)-hydroxy-(10E,12Z)-octadecadienoate + A + H2O [RHEA:75447]
  (9Z,12Z)-octadecadienoate + AH2 + O2 = (9S)-hydroxy-(10E,12Z)-octadecadienoate + A + H2O [RHEA:75459]
  (9Z,12Z)-octadecadienoate + AH2 + O2 = (13S)-hydroxy-(9Z,11E)-octadecadienoate + A + H2O [RHEA:75451]
  (9Z,12Z)-octadecadienoate + AH2 + O2 = (13R)-hydroxy-(9Z,11E)-octadecadienoate + A + H2O [RHEA:75455]
Member. Genes: Ptgs2 (DICMEG_R07177, A0A7K9ZDB9)
  (9Z,12Z)-octadecadienoate + AH2 + O2 = (9S)-hydroxy-(10E,12Z)-octadecadienoate + A + H2O [RHEA:75459]
  (9Z,12Z)-octadecadienoate + AH2 + O2 = (9R)-hydroxy-(10E,12Z)-octadecadienoate + A + H2O [RHEA:75447]
  (9Z,12Z)-octadecadienoate + AH2 + O2 = (13S)-hydroxy-(9Z,11E)-octadecadienoate + A + H2O [RHEA:75451]
  (9Z,12Z)-octadecadienoate + AH2 + O2 = (13R)-hydroxy-(9Z,11E)-octadecadienoate + A + H2O [RHEA:75455]
